Pyridoxal 5'-phosphate biosynthesis in Lentibacillus amyloliquefaciens

Class: Cofactor biosynthesis. Proteins placed by automatic annotation (unreviewed entries).

Member: pyridoxal 5'-phosphate synthase (glutamine hydrolyzing) (EC 4.3.3.6). Genes: pdxS (AOX59_13670, A0A0U4F9M8)
  aldehydo-D-ribose 5-phosphate + D-glyceraldehyde 3-phosphate + L-glutamine = pyridoxal 5'-phosphate + L-glutamate + phosphate + 3 H2O + H(+) [RHEA:31507]
Member: pyridoxal 5'-phosphate synthase (glutamine hydrolyzing) (EC 4.3.3.6); glutaminase (EC 3.5.1.2). Genes: pdxT (AOX59_13665, A0A0U3W8W5)
  aldehydo-D-ribose 5-phosphate + D-glyceraldehyde 3-phosphate + L-glutamine = pyridoxal 5'-phosphate + L-glutamate + phosphate + 3 H2O + H(+) [RHEA:31507]
  L-glutamine + H2O = L-glutamate + NH4(+) [RHEA:15889]
